phaeogem Chordaria linearis: PWY66-429
Organism: Chordaria linearis
4 reactions and 24 genes.

- ATP + acetyl-CoA + hydrogencarbonate -> ADP + phosphate + malonyl-CoA + H+ in the cytosol. Acetyl-CoA:carbon-dioxide ligase (ADP-forming), encoded by (C_linearis_contig2_4849_1) or (C_linearis_contig31_8260_1) or (C_linearis_contig152_3461_1 and C_linearis_contig176_4132_1) or (C_linearis_contig5_11572_1) or (C_linearis_contig8_15712_1) or (C_linearis_contig49_11384_1).
- malonyl-CoA + a soluble [acyl-carrier protein] -> CoA + a malonyl-[acp] in the cytosol. malonyl-ACP:[acyl-carrier-protein] transferase, encoded by (C_linearis_contig30_8119_1) or (C_linearis_contig89_16416_1).
- an acetyl-[acp] + a malonyl-[acp] + H+ -> a soluble [acyl-carrier protein] + an acetoacetyl-[acp] + CO2 in the cytosol. Acyl-[acyl-carrier-protein]:malonyl-[acyl-carrier-protein], encoded by (C_linearis_contig20_5153_1 and C_linearis_contig45_10891_1) or (C_linearis_contig29_7309_1) or (C_linearis_contig3_7564_1) or (C_linearis_contig3_7565_1) or (C_linearis_contig2_4990_1) or (C_linearis_contig25_6485_1) or (C_linearis_contig20_5153_1 and C_linearis_contig45_10891_1 and C_linearis_contig45_10890_1) or (C_linearis_contig7_14564_1) or (C_linearis_contig25_6445_1) or (C_linearis_contig3_7564_1 and C_linearis_contig25_6445_1).
- acetyl-CoA + a soluble [acyl-carrier protein] <-> CoA + an acetyl-[acp] in the cytosol. S-acetyltransferase, encoded by (C_linearis_contig34_8792_1) or (C_linearis_contig14_2891_1) or (C_linearis_contig56_12562_1) or (C_linearis_contig4_9755_1) or (C_linearis_contig62_13472_1).